Oxidative phosphorylation in Bradyrhizobium cytisi

Class: Energy metabolism. Proteins placed by automatic annotation (unreviewed entries).

Member: cytochrome-c oxidase (EC 7.1.1.9). Genes: ccoN (FXB38_40600, A0A5S4VX33), ccoN (FXB38_17830, A0A5S4WN80), ctaD (FXB38_29320, A0A5S4WNM1), ctaD (FXB38_19025, A0A5S4WT47)
  4 Fe(II)-[cytochrome c] + O2 + 8 H(+)(in) = 4 Fe(III)-[cytochrome c] + 2 H2O + 4 H(+)(out) [RHEA:11436]
Other members. Genes: ccoP (FXB38_40585, A0A5S4WAA5), ccoP (FXB38_17815, A0A5S4WPS3)
